Glycogen biosynthesis in Peribacillus muralis

Class: Glycan biosynthesis. Proteins placed by automatic annotation (unreviewed entries).

Member: glucose-1-phosphate adenylyltransferase (EC 2.7.7.27). Genes: glgC (ABE28_012015, A0A1B3XPB9)
  alpha-D-glucose 1-phosphate + ATP + H(+) = ADP-alpha-D-glucose + diphosphate [RHEA:12120]
Member: starch synthase (EC 2.4.1.21). Genes: glgA (ABE28_012005, A0A1B3XPC4)
  [(1->4)-alpha-D-glucosyl](n) + ADP-alpha-D-glucose = [(1->4)-alpha-D-glucosyl](n+1) + ADP + H(+) [RHEA:18189]
Other members. Genes: glgB (ABE28_012020, A0A1B3XPE4)
